AMP biosynthesis via salvage pathway in Thiocapsa roseopersicina

Class: Purine metabolism. Proteins placed by automatic annotation (unreviewed entries).

Sub-pathway: AMP from ADP
Step 1 of 1: adenylate kinase (EC 2.7.4.3). Genes: adk (SAMN05421783_10158, A0A1H2Q1E2)
  AMP + ATP = 2 ADP [RHEA:12973]
